# Wnt signaling pathway - Camelus bactrianus (Bactrian camel)
KEGG pathway cbai04310
Organism: Camelus bactrianus (Bactrian camel) (Eukaryotes > Animals > Mammals > Artiodactyla)
Genes are placed on KEGG's reference pathway by orthology. The organism may not use every step.
Class: Environmental Information Processing > Signal transduction

Interactions and regulation (reference wiring, genes placed by orthology)
- RSPO1 group (RSPO1, RSPO2, RSPO3, RSPO4) is linked to LGR4/LGR5/LGR6 (relation type not given).
- RSPO1 group inhibits RNF43 and ZNRF3.
- ZNRF3 inhibits FZD2 group (FZD2, FZD3, FZD4, FZD8, FZD5, FZD6, FZD1, FZD7, FZD10, FZD9).
- FZD2 group acts indirectly on DVL3/DVL1/DVL2.
- DVL3/DVL1/DVL2 inhibits GSK3B.
- DVL3/DVL1/DVL2 binds CSNK2A1/CSNK2A2/CSNK2B.
- GSK3B inhibits CTNNB1 by phosphorylation.
- CTNNB1 activates TCF7 group (TCF7, TCF7L1, TCF7L2, LEF1).
- TCF7 group induces expression of MYC, JUN, FOSL1, CCND1/CCND2/CCND3, PPARD and MMP7.
- RNF43 inhibits FZD2 group.
- PORCN activates WNT2 group (WNT2, WNT2B, WNT3A, WNT3, WNT4, WNT5A, WNT6, WNT7A, WNT7B, WNT8B, WNT8A, WNT9A, WNT9B, WNT10A, WNT10B, WNT11, WNT16, WNT1).
- WNT2 group activates FZD2 group and LRP6/LRP5.
- LRP6/LRP5 binds FZD2 group.
- CER1 inhibits WNT2 group.
- NOTUM inhibits WNT2 group.
- SFRP1 group (SFRP1, SFRP2, FRZB, SFRP4, SFRP5) inhibits WNT2 group and FZD2 group.
- CXXC4 inhibits DVL3/DVL1/DVL2.
- PRKACA/PRKACB binds PSEN1.
- PRKACA/PRKACB inhibits GSK3B.
- PRKACA/PRKACB phosphorylates CTNNB1.
- PSEN1 activates CTNNB1.
- CSNK1A1 binds AXIN1/AXIN2 and CTNNB1.
- AXIN1/AXIN2 binds CSNK1E, DVL3/DVL1/DVL2, GSK3B, APC2/APC and CTNNB1.
- APC2/APC binds CTNNB1 and DVL3/DVL1/DVL2.
- LZTS2 inhibits CTNNB1.
- MAP3K7 phosphorylates NLK.
- NLK inhibits TCF7 group by phosphorylation.
- CHD8 inhibits CTNNB1.
- RUVBL1 binds TCF7 group and CTNNB1.
- SMAD4 activates TCF7 group.
- CREBBP/EP300 binds TCF7 group.
- WIF1 inhibits WNT2 group.
- DKK2/DKK4/DKK1 inhibits LRP6/LRP5.
- SOST inhibits LRP6/LRP5.
- BAMBI activates LRP6/LRP5 and FZD2 group by binding.
- BAMBI activates DVL3/DVL1/DVL2.
- APCDD1/APCDD1L inhibits WNT2 group and LRP6/LRP5.
- NKD1/NKD2 activates DVL3/DVL1/DVL2.
- NKD1/NKD2 inhibits DVL3/DVL1/DVL2.
- DVL3/DVL1/DVL2 acts indirectly on RAC1/RAC2/RAC3.
- DVL3/DVL1/DVL2 binds VANGL2/VANGL1 and PRICKLE2 group (PRICKLE2, PRICKLE3, PRICKLE1, PRICKLE4).
- PRICKLE2 group binds VANGL2/VANGL1.
- RAC1/RAC2/RAC3 activates MAPK9/MAPK8/MAPK10.
- SENP2 inhibits DVL3/DVL1/DVL2.
- TP53 acts indirectly on SIAH1.
- SIAH1 binds CACYBP and CTNNB1.
- CACYBP binds SKP1.
- SKP1 binds TBL1XR1/TBL1X.
- TBL1XR1/TBL1X binds APC2/APC.
- TBL1XR1/TBL1X ubiquitinates CTNNB1.
- APC2/APC binds SKP1.
- BTRC/FBXW11 ubiquitinates CTNNB1.
- BTRC/FBXW11 binds SKP1.
- SKP1 binds CUL1.
- CUL1 binds RBX1.
- CTNNBIP1 inhibits CTNNB1.
- MCC inhibits CCAR2.
- CCAR2 inhibits SIRT1.
- SIRT1 inhibits CTNNB1.
- CTBP2/CTBP1 inhibits TCF7 group.
- TLE4 group (TLE4, TLE1, TLE3, TLE6, TLE2) inhibits TCF7 group.
- CTNND2 inhibits TCF7 group.
- RHOA acts indirectly on MAPK9/MAPK8/MAPK10.
- RHOA dissociates from DAAM1/DAAM2.
- RHOA activates ROCK2.
- DAAM1/DAAM2 binds DVL3/DVL1/DVL2.
- WNT11 activates FZD2 group.
- FZD2 group binds GPC4, ROR2/105064938 [ROR1] and RYK.
- INVS binds DVL3/DVL1/DVL2.
- WNT5A activates FZD2 group.
- FZD2 group acts indirectly on PLCB3 group (PLCB3, PLCB2, PLCB4, PLCB1).
- PLCB3 group is linked to CAMK2D group (CAMK2D, CAMK2A, CAMK2G, CAMK2B), PPP3CA/PPP3CC/PPP3CB and PRKCA/PRKCB/PRKCG via Calcium cation.
- PPP3CA/PPP3CC/PPP3CB dephosphorylates NFATC1 group (NFATC1, NFATC2, NFATC3, NFATC4).

Genes
- PORCN (105079386): protein-cysteine N-palmitoyltransferase porcupine isoform X1 [K00181; EC 2.3.1.250]
- WNT2 (105063146): protein Wnt-2 [K00182]
- WNT2B (105063697): protein Wnt-2b [K00182]
- WNT3A (105067966): protein Wnt-3a [K00312]
- WNT3 (105071486): proto-oncogene Wnt-3 [K00312]
- WNT4 (105070874): protein Wnt-4 isoform X1 [K00408]
- WNT5A (105079594): protein Wnt-5a [K00444]
- WNT6 (105064094): protein Wnt-6 [K00445]
- WNT7A (105067502): protein Wnt-7a [K00572]
- WNT7B (105073182): protein Wnt-7b [K00572]
- WNT8B (105081742): protein Wnt-8b [K00714]
- WNT8A (105082157): protein Wnt-8a [K00714]
- WNT9A (105068371): protein Wnt-9a [K01064]
- WNT9B (105071612): protein Wnt-9b [K01064]
- WNT10A (105064095): protein Wnt-10a [K01357]
- WNT10B (105076347): protein Wnt-10b [K01357]
- WNT11 (105083578): protein Wnt-11 [K01384]
- MMP7 (105067599): matrilysin [K01397; EC 3.4.24.23]
- WNT16 (105063136): LOW QUALITY PROTEIN: protein Wnt-16 [K01558]
- CER1 (105061922): cerberus 1 [K01645]
- WIF1 (105081354): WNT inhibitory factor 1 [K01691]
- APC2 (105078357): adenomatous polyposis coli protein 2 [K02085]
- APC (105082033): adenomatous polyposis coli protein isoform X1 [K02085]
- CTNNB1 (105061760): catenin beta-1 [K02105]
- AXIN1 (105065738): axin-1 isoform X1 [K02157]
- DKK2 (105067937): dickkopf 1/2/4 [K02165]
- DKK4 (105071222): dickkopf 1/2/4 [K02165]
- DKK1 (105081871): dickkopf 1/2/4 [K02165]
- SFRP1 (105071321): secreted frizzled-related protein 1 [K02166]
- SFRP2 (105079729): secreted frizzled-related protein 2 [K02176]
- SFRP4 (105062898): secreted frizzled-related protein 4 [K02185]
- SFRP5 (105081770): secreted frizzled-related protein 5 [K02222]
- FZD2 (105072544): frizzled-2 [K02235]
- FZD3 (105079117): frizzled-3 [K02329]
- DVL3 (105063353): segment polarity protein dishevelled homolog DVL-3 [K02353]
- DVL1 (105071067): segment polarity protein dishevelled homolog DVL-1 [K02353]
- DVL2 (105077480): LOW QUALITY PROTEIN: segment polarity protein dishevelled homolog DVL-2 [K02353]
- FZD4 (105083524): frizzled-4 [K02354]
- FZD8 (105066878): frizzled-8-like [K02375]
- FZD5 (105072960): LOW QUALITY PROTEIN: frizzled-5 [K02375]
- FZD6 (105069636): frizzled-6 [K02376]
- FZD1 (105072510): frizzled-1 [K02432]
- FZD7 (105082333): frizzled-7 [K02432]
- TCF7 (105082121): transcription factor 7 [K02620]
- PRKCA (105063941): protein kinase C alpha type [K02677; EC 2.7.11.13]
- FZD10 (105063742): frizzled-10 [K02842]
- FZD9 (105082861): frizzled-9 [K02842]
- LRP6 (105062228): low-density lipoprotein receptor-related protein 6 isoform X1 [K03068]
- LRP5 (105070357): low-density lipoprotein receptor-related protein 5 [K03068]
- GSK3B (105081598): glycogen synthase kinase-3 beta isoform X1 [K03083; EC 2.7.11.26]
- SKP1 (105082123): S-phase kinase-associated protein 1 [K03094]
- CSNK2A1 (105073602): casein kinase II subunit alpha [K03097; EC 2.7.11.1]
- CSNK2A2 (105078670): casein kinase II subunit alpha' [K03097; EC 2.7.11.1]
- CSNK2B (105074066): casein kinase II subunit beta isoform X1 [K03115]
- WNT1 (105076195): proto-oncogene Wnt-1 [K03209]
- NKD1 (105074277): naked cuticle [K03213]
- NKD2 (105081213): naked cuticle [K03213]
- CXXC4 (105067924): CXXC-type zinc finger protein 4 [K03344]
- SENP2 (105072318): sentrin-specific protease 2 isoform X1 [K03345; EC 3.4.22.68]
- CUL1 (105068877): cullin-1 [K03347]
- BTRC (105081727): F-box/WD repeat-containing protein 1A isoform X1 [K03362]
- FBXW11 (105082644): F-box/WD repeat-containing protein 11 [K03362]
- RBX1 (105073197): E3 ubiquitin-protein ligase RBX1 [K03868; EC 2.3.2.32]
- LGR5 (105072068): leucine-rich repeat-containing G protein-coupled receptor 5 [K04308]
- LGR4 (105076785): leucine-rich repeat-containing G protein-coupled receptor 4 [K04309]
- PRKACA (105068302): cAMP-dependent protein kinase catalytic subunit alpha isoform X1 [K04345; EC 2.7.11.11]
- PRKACB (105075498): cAMP-dependent protein kinase catalytic subunit beta isoform X1 [K04345; EC 2.7.11.11]
- PPP3CA (105067906): serine/threonine-protein phosphatase 2B catalytic subunit alpha isoform [K04348; EC 3.1.3.16]
- PPP3CC (105068979): serine/threonine-protein phosphatase 2B catalytic subunit gamma isoform isoform X1 [K04348; EC 3.1.3.16]
- PPP3CB (105075369): serine/threonine-protein phosphatase 2B catalytic subunit beta isoform isoform X1 [K04348; EC 3.1.3.16]
- MYC (105082940): myc proto-oncogene protein [K04377]
- AXIN2 (105063937): LOW QUALITY PROTEIN: axin-2 [K04385]
- RAC1 (105077365): ras-related C3 botulinum toxin substrate 1 [K04392]
- MAP3K7 (105064109): mitogen-activated protein kinase kinase kinase 7 isoform X1 [K04427; EC 2.7.11.25]
- MAPK9 (105062001): mitogen-activated protein kinase 9 isoform X1 [K04440; EC 2.7.11.24]
- MAPK8 (105075609): mitogen-activated protein kinase 8 isoform X1 [K04440; EC 2.7.11.24]
- MAPK10 (105077723): mitogen-activated protein kinase 10 isoform X1 [K04440; EC 2.7.11.24]
- NFATC1 (105069046): nuclear factor of activated T-cells, cytoplasmic 1 [K04446]
- JUN (105071674): transcription factor AP-1 [K04448]
- TP53 (105077515): cellular tumor antigen p53 [K04451]
- NLK (105071635): serine/threonine-protein kinase NLK [K04468; EC 2.7.11.24]
- TCF7L1 (105072093): transcription factor 7-like 1 [K04490]
- TCF7L2 (105080737): transcription factor 7-like 2 isoform X1 [K04491]
- LEF1 (105067944): lymphoid enhancer-binding factor 1 isoform X1 [K04492]
- CTNNBIP1 (105070994): beta-catenin-interacting protein 1 (inhibitor of beta-catenin and Tcf-4) [K04493]
- CHD8 (105064647): chromodomain-helicase-DNA-binding protein 8 isoform X1 [K04494; EC 5.6.2.-]
- CTBP2 (105067280): C-terminal-binding protein 2 [K04496; EC 1.1.1.428]
- CTBP1 (105072089): LOW QUALITY PROTEIN: C-terminal-binding protein 1 [K04496; EC 1.1.1.428]
- TLE4 (105067301): groucho [K04497]
- TLE1 (105067533): groucho [K04497]
- TLE3 (105069228): groucho [K04497]
- TLE6 (105078175): groucho [K04497]
- TLE2 (105078178): groucho [K04497]
- CREBBP (105064798): CREB-binding protein [K04498; EC 2.3.1.48]
- EP300 (105073084): LOW QUALITY PROTEIN: histone acetyltransferase p300 [K04498; EC 2.3.1.48]
- RUVBL1 (105073954): ruvB-like 1 [K04499; EC 5.6.2.4]
- SMAD4 (105073943): mothers against decapentaplegic homolog 4 [K04501]
- FOSL1 (105070702): fos-related antigen 1 [K04502]
- CCND1 (105070367): G1/S-specific cyclin-D1 [K04503]
- PPARD (105064187): peroxisome proliferator-activated receptor delta [K04504]
- PSEN1 (105074854): presenilin 1 [K04505; EC 3.4.23.-]
- SIAH1 (105065144): E3 ubiquitin-protein ligase SIAH1 [K04506; EC 2.3.2.27]
- CACYBP (105068902): calcyclin binding protein [K04507]
- TBL1XR1 (105063308): F-box-like\/WD repeat-containing protein TBL1XR1 isoform X1 [K04508]
- TBL1X (105075978): F-box-like\/WD repeat-containing protein TBL1Y [K04508]
- VANGL2 (105069523): vang-like [K04510]
- VANGL1 (105079507): vang-like [K04510]
- PRICKLE2 (105066573): prickle [K04511]
- PRICKLE3 (105079412): prickle [K04511]
- PRICKLE1 (105081381): prickle [K04511]
- PRICKLE4 (105083771): prickle [K04511]
- DAAM1 (105074629): dishevelled associated activator of morphogenesis [K04512]
- DAAM2 (105083751): dishevelled associated activator of morphogenesis [K04512]
- RHOA (105080261): transforming protein RhoA [K04513]
- CAMK2D (105067142): calcium/calmodulin-dependent protein kinase type II subunit delta [K04515; EC 2.7.11.17]
- CAMK2A (105074295): calcium/calmodulin-dependent protein kinase type II subunit alpha isoform X1 [K04515; EC 2.7.11.17]
- CAMK2G (105075360): calcium/calmodulin-dependent protein kinase type II subunit gamma [K04515; EC 2.7.11.17]
- CAMK2B (105080692): calcium/calmodulin-dependent protein kinase type II subunit beta [K04515; EC 2.7.11.17]
- CELSR1 (105073178): cadherin EGF LAG seven-pass G-type receptor 1 [K04600]
- CELSR2 (105063638): cadherin EGF LAG seven-pass G-type receptor 2 [K04601]
- CELSR3 (105080284): cadherin EGF LAG seven-pass G-type receptor 3 [K04602]
- 105064938: tyrosine-protein kinase transmembrane receptor ROR1-like [K05122; EC 2.7.10.1]
- ROR2 (105065443): tyrosine-protein kinase transmembrane receptor ROR2 [K05123; EC 2.7.10.1]
- RYK (105063251): tyrosine-protein kinase RYK [K05128; EC 2.7.10.1]
- PLCB3 (105070632): 1-phosphatidylinositol 4,5-bisphosphate phosphodiesterase beta-3 [K05858; EC 3.1.4.11]
- PLCB2 (105077045): 1-phosphatidylinositol 4,5-bisphosphate phosphodiesterase beta-2 [K05858; EC 3.1.4.11]
- PLCB4 (105082996): 1-phosphatidylinositol 4,5-bisphosphate phosphodiesterase beta-4 [K05858; EC 3.1.4.11]
- PLCB1 (105082997): 1-phosphatidylinositol 4,5-bisphosphate phosphodiesterase beta-1 isoform X1 [K05858; EC 3.1.4.11]
- RAC2 (105073153): ras-related C3 botulinum toxin substrate 2 [K07860]
- RAC3 (105065540): ras-related C3 botulinum toxin substrate 3 [K07861]
- GPC4 (105079670): glypican-4 [K08110]
- LGR6 (105070025): leucine-rich repeat-containing G protein-coupled receptor 6 [K08399]
- CSNK1A1 (105069872): casein kinase I isoform alpha isoform X1 [K08957; EC 2.7.11.1]
- CSNK1E (105073123): LOW QUALITY PROTEIN: casein kinase I isoform epsilon [K08960; EC 2.7.11.1]
- CCND2 (105076506): G1/S-specific cyclin-D2 [K10151]
- CCND3 (105083774): G1/S-specific cyclin-D3 [K10152]
- BAMBI (105071671): BMP and activin membrane-bound inhibitor [K10162]
- SIRT1 (105066389): NAD-dependent protein deacetylase sirtuin-1 [K11411; EC 2.3.1.286]
- RNF43 (105065867): E3 ubiquitin-protein ligase RNF43 isoform X1 [K15694; EC 2.3.2.27]
- ZNRF3 (105066049): E3 ubiquitin-protein ligase ZNRF3 isoform X1 [K16273; EC 2.3.2.27]
- SOST (105072588): sclerostin [K16834]
- NFATC2 (105071843): nuclear factor of activated T-cells, cytoplasmic 2 [K17332]
- NFATC3 (105074856): nuclear factor of activated T-cells, cytoplasmic 3 [K17333]
- NFATC4 (105068820): nuclear factor of activated T-cells, cytoplasmic 4 isoform X1 [K17334]
- ROCK2 (105076019): rho-associated protein kinase 2 isoform X1 [K17388; EC 2.7.11.39]
- RSPO1 (105072794): R-spondin 1 [K19471]
- INVS (105067397): inversin isoform X1 [K19626]
- PRKCB (105073669): LOW QUALITY PROTEIN: protein kinase C beta type [K19662; EC 2.7.11.13]
- PRKCG (105074322): protein kinase C gamma type [K19663; EC 2.7.11.13]
- NOTUM (105065543): protein notum homolog [K19882; EC 3.1.1.98]
- ANKRD6 (105064118): ankyrin repeat domain-containing protein 6 isoform X1 [K21435]
- CCN4 (105082954): WNT1-inducible-signaling pathway protein 1 [K22471]
- RSPO2 (105069676): R-spondin 2 [K23097]
- RSPO3 (105077201): R-spondin 3 [K23098]
- RSPO4 (105073644): R-spondin 4 [K23099]
- CBY1 (105073117): protein chibby homolog 1 [K23402]
- CTNND2 (105070791): catenin delta-2 [K23491]
- SMAD3 (105069467): mothers against decapentaplegic homolog 3 [K23605]
- FRZB (105072903): secreted frizzled-related protein 3 [K25481]
- CCDC88C (105079863): protein Daple [K25811]
- APCDD1 (105071432): protein APCDD1 [K25812]
- APCDD1L (105071962): protein APCDD1 [K25812]
- CCAR2 (105068974): cell cycle and apoptosis regulator protein 2 [K25816]
- LZTS2 (105081731): leucine zipper putative tumor suppressor 2 [K26471]
- MCC (105082029): colorectal mutant cancer protein [K26734]
